UMP biosynthesis via salvage pathway in Capra hircus

Class: Pyrimidine metabolism. Proteins placed by automatic annotation (unreviewed entries).

Sub-pathway: UMP from uridine
Step 1 of 1: uridine/cytidine kinase (EC 2.7.1.48). Genes: UCK1 (A0A452E6I6)
  uridine + ATP = UMP + ADP + H(+) [RHEA:16825]
  cytidine + ATP = CMP + ADP + H(+) [RHEA:24674]
Step 1 of 1: uridine/cytidine kinase (EC 2.7.1.48). Genes: UCKL1 (A0A452EQ29), UCK2 (A0A452FUW7)
  cytidine + ATP = CMP + ADP + H(+) [RHEA:24674]
  uridine + ATP = UMP + ADP + H(+) [RHEA:16825]

Sub-pathway: uracil from uridine (phosphorylase route)
Step 1 of 1: uridine phosphorylase (EC 2.4.2.3); pyrimidine-nucleoside phosphorylase (EC 2.4.2.2). Genes: UPP1 (A0A452EM18)
  uridine + phosphate = alpha-D-ribose 1-phosphate + uracil [RHEA:24388]
Step 1 of 1: uridine phosphorylase (EC 2.4.2.3); pyrimidine-nucleoside phosphorylase (EC 2.4.2.2). Genes: UPP2 (A0A452F282)
  uridine + phosphate = alpha-D-ribose 1-phosphate + uracil [RHEA:24388]
  2'-deoxyuridine + phosphate = 2-deoxy-alpha-D-ribose 1-phosphate + uracil [RHEA:22824]
